Organism: Chitinilyticum piscinae. Proteins placed by automatic annotation (unreviewed entries).

Sub-pathway: malonyl-CoA from acetyl-CoA
Step 1 of 1: biotin carboxylase (EC 6.3.4.14). Genes: accC (INR99_12685, A0A8J7FQ52)
  N(6)-biotinyl-L-lysyl-[protein] + hydrogencarbonate + ATP = N(6)-carboxybiotinyl-L-lysyl-[protein] + ADP + phosphate + H(+) [RHEA:13501]
Step 1 of 1: acetyl-CoA carboxytransferase (EC 2.1.3.15). Genes: accA (INR99_04910, A0A8J7FLY1), accD (INR99_09675, A0A8J7K269)
  N(6)-carboxybiotinyl-L-lysyl-[protein] + acetyl-CoA = N(6)-biotinyl-L-lysyl-[protein] + malonyl-CoA [RHEA:54728]

Pathway: malonyl-CoA biosynthesis (lipid metabolism) in Chitinilyticum piscinae.
